# RNA processing > pre-RNA splicing > U2-type-intron-specific major spliceosome > U4/U6 small nuclear ribonucleoprotein particle (snRNP) > protein factor (NHP2L1/SNU13)

Organism: Zea mays
Source: MapMan bin assignment (MapMan store resource 537)

Genes assigned to this bin (11):
Zm00001d026552, Zm00001d042113, LOC103630317, LOC103633413, LOC100303837, LOC100383935, LOC109944832, LOC100193012, LOC109945944, LOC103652757, Zm00001d037504

Identifier: 16.1.1.3.4
Parent bin: RNA processing > pre-RNA splicing > U2-type-intron-specific major spliceosome > U4/U6 small nuclear ribonucleoprotein particle (snRNP)
